Pathway: Alanine, aspartate and glutamate metabolism - Protaetiibacter sp. SSC-01
KEGG pathway proa00250
Organism: Protaetiibacter sp. SSC-01 (Prokaryotes > Bacteria > Actinomycetota > Protaetiibacter)
Derived from the reference map by orthology, which does not show that the pathway is active here.
Only part of this genome's gene assignments is listed here.
Class: Metabolism > Amino acid metabolism

Reactions:
- 4-Aminobutanoate <=> Succinate semialdehyde. 4-Aminobutanoate + 2-Oxoglutarate <=> Succinate semialdehyde + L-Glutamate (R01648, EC 2.6.1.19). Catalysed by 4-aminobutyrate aminotransferase / (S)-3-amino-2-methylpropionate transaminase / 5-aminovalerate transaminase: gabT (H4J02_06005), gabT (H4J02_06020).
- L-Glutamate <=> Ammonia + 2-Oxoglutarate. L-Glutamate + NADP+ + H2O <=> 2-Oxoglutarate + Ammonia + NADPH + H+ (R00248, EC 1.4.1.13, 1.4.1.4). Catalysed by glutamate dehydrogenase (NADP+): gdhA (H4J02_07935); glutamate synthase (NADPH) large chain: gltB (H4J02_07360).
- L-Glutamine + 2-Oxoglutarate => L-Glutamate. 2 L-Glutamate + NADP+ <=> L-Glutamine + 2-Oxoglutarate + NADPH + H+ (R00114, EC 1.4.1.13). Catalysed by glutamate synthase (NADPH) large chain: gltB.
- L-Glutamine => Ammonia + L-Glutamate. L-Glutamine + H2O <=> L-Glutamate + Ammonia (R00256, EC 3.5.1.2, 6.3.5.5). Catalysed by glutaminase: glsA (H4J02_10025); carbamoyl-phosphate synthase large subunit: carB (H4J02_07470); carbamoyl-phosphate synthase small subunit: carA (H4J02_07475); phosphoribosylformylglycinamidine synthase subunit PurQ / glutaminase: purQ (H4J02_00655).
- L-Glutamine => Carbamoyl phosphate. 2 ATP + L-Glutamine + HCO3- + H2O <=> 2 ADP + Orthophosphate + L-Glutamate + Carbamoyl phosphate (R00575, EC 6.3.5.5). Catalysed by carbamoyl-phosphate synthase large subunit: carB; carbamoyl-phosphate synthase small subunit: carA.
- L-Glutamine => D-Glucosamine 6-phosphate. L-Glutamine + D-Fructose 6-phosphate <=> L-Glutamate + D-Glucosamine 6-phosphate (R00768, EC 2.6.1.16). Catalysed by glutamine---fructose-6-phosphate transaminase (isomerizing): glmS (H4J02_01975).
- L-Glutamine => 5-Phosphoribosylamine. 5-Phosphoribosylamine + Diphosphate + L-Glutamate <=> L-Glutamine + 5-Phospho-alpha-D-ribose 1-diphosphate + H2O (R01072, EC 2.4.2.14). Catalysed by amidophosphoribosyltransferase: purF (H4J02_00695).
- Pyruvate => L-Alanine. L-Alanine + NAD+ + H2O <=> Pyruvate + Ammonia + NADH + H+ (R00396, EC 1.4.1.1). Catalysed by alanine dehydrogenase: ald (H4J02_05970).
- L-Aspartate => Fumarate. L-Aspartate <=> Fumarate + Ammonia (R00490, EC 4.3.1.1). Catalysed by aspartate ammonia-lyase: H4J02_06320.
- N6-(1,2-Dicarboxyethyl)-AMP => Fumarate. N6-(1,2-Dicarboxyethyl)-AMP <=> Fumarate + AMP (R01083, EC 4.3.2.2). Catalysed by adenylosuccinate lyase: purB (H4J02_13705).
- L-Aspartate => N-(L-Arginino)succinate. ATP + L-Citrulline + L-Aspartate <=> AMP + Diphosphate + N-(L-Arginino)succinate (R01954, EC 6.3.4.5). Catalysed by argininosuccinate synthase: argG (H4J02_06830).
- N-(L-Arginino)succinate => Fumarate. N-(L-Arginino)succinate <=> Fumarate + L-Arginine (R01086, EC 4.3.2.1). Catalysed by argininosuccinate lyase: argH (H4J02_08605).
